RNA processing > RNA 3'-end processing > mRNA polyadenylation > Cleavage and Polyadenylation Specificity Factor (CPSF) complex > ubiquitin ligase component PQT3/MPE1
Chara braunii, MapMan bin assignment (PLAZA 5.0)

Identifier: 16.3.1.2.8
Parent bin: RNA processing > RNA 3'-end processing > mRNA polyadenylation > Cleavage and Polyadenylation Specificity Factor (CPSF) complex

Genes assigned to this bin (1):
- CBR_g21758
